Pathway: Chloroalkane and chloroalkene degradation - Citrobacter tructae
KEGG pathway citz00625
Organism: Citrobacter tructae (Prokaryotes > Bacteria > Enterobacteria > Citrobacter)
The steps and any description are KEGG's general ones. This genome's genes are matched to them by orthology.
Only part of this genome's gene assignments is listed here.
Class: Metabolism > Xenobiotics biodegradation and metabolism

Reactions:
- trans-3-Chloro-2-propene-1-ol => trans-3-Chloroallyl aldehyde. trans-3-Chloro-2-propene-1-ol + NAD+ <=> trans-3-Chloroallyl aldehyde + NADH + H+ (R05233, EC 1.1.1.1). Catalysed by S-(hydroxymethyl)glutathione dehydrogenase / alcohol dehydrogenase: E4Z61_00280, E4Z61_05500; acetaldehyde dehydrogenase / alcohol dehydrogenase: adhE (E4Z61_06635); alcohol dehydrogenase: yiaY (E4Z61_17765).
- cis-3-Chloro-2-propene-1-ol => cis-3-Chloroallyl aldehyde. cis-3-Chloro-2-propene-1-ol + NAD+ <=> cis-3-Chloroallyl aldehyde + NADH + H+ (R05234, EC 1.1.1.1). Catalysed by S-(hydroxymethyl)glutathione dehydrogenase / alcohol dehydrogenase: E4Z61_00280, E4Z61_05500; acetaldehyde dehydrogenase / alcohol dehydrogenase: adhE; alcohol dehydrogenase: yiaY.
